Glycerolipid metabolism - Camponotus floridanus (Florida carpenter ant)
KEGG pathway cfo00561
Organism: Camponotus floridanus (Florida carpenter ant) (Eukaryotes > Animals > Insects > Hymenoptera)
Genes are placed on KEGG's reference pathway by orthology. The organism may not use every step.
Class: Metabolism > Lipid metabolism

Triacylglycerol biosynthesis (module M00089, complete in this genome)
1. sn-Glycerol 3-phosphate => 1-Acyl-sn-glycerol 3-phosphate. sn-Glycerol 3-phosphate + Acyl-CoA <=> 1-Acyl-sn-glycerol 3-phosphate + CoA (R00851, EC 2.3.1.15). Catalysed by glycerol-3-phosphate O-acyltransferase 1/2: mino (105248470); glycerol-3-phosphate O-acyltransferase 3/4: Gpat4 (105258831).
2. 1-Acyl-sn-glycerol 3-phosphate => Phosphatidate. Phosphatidate + CoA <=> 1-Acyl-sn-glycerol 3-phosphate + Acyl-CoA (R02241, EC 2.3.1.51). Catalysed by lysophosphatidate acyltransferase: Agpat1 (105250040); lysocardiolipin and lysophospholipid acyltransferase: 105257879; lysophospholipid acyltransferase 1/2: oys (105259074); lysophosphatidic acid acyltransferase / lysophosphatidylinositol acyltransferase: 105254765.
3. Phosphatidate => 1,2-Diacyl-sn-glycerol. Phosphatidate + H2O <=> 1,2-Diacyl-sn-glycerol + Orthophosphate (R02239, EC 3.1.3.4). Catalysed by phospholipid phosphatase: 105253248, wun (105255546); phosphatidate phosphatase LPIN: Lpin (105248035); diacylglycerol diphosphate phosphatase / phosphatidate phosphatase: 105254512.
4. 1,2-Diacyl-sn-glycerol => Triacylglycerol. Triacylglycerol + CoA <=> 1,2-Diacyl-sn-glycerol + Acyl-CoA (R02251, EC 2.3.1.20). Catalysed by diacylglycerol O-acyltransferase 1: mdy (105253928).

Acylglycerol degradation (module M00098, complete in this genome)
1. Triacylglycerol => 1,2-Diacyl-sn-glycerol. Triacylglycerol + H2O <=> 1,2-Diacyl-sn-glycerol + Fatty acid (R02250, EC 3.1.1.3). Catalysed by bile salt-stimulated lipase: 105253142; pancreatic triacylglycerol lipase: 105248554, 105251710, 105252040, 105254855, 105256647, 105256657, 112638840; patatin-like phospholipase domain-containing protein 2: 105250235.
2. 1,2-Diacyl-sn-glycerol => 1-Acylglycerol. 1,2-Diacyl-sn-glycerol + H2O <=> 1-Acylglycerol + Fatty acid (R02687, EC 3.1.1.3). Catalysed by bile salt-stimulated lipase: 105253142; pancreatic triacylglycerol lipase: 105248554, 105251710, 105252040, 105254855, 105256647, 105256657, 112638840; patatin-like phospholipase domain-containing protein 2: 105250235.
3. 1-Acylglycerol => Glycerol. 1-Acylglycerol + H2O <=> Glycerol + Fatty acid (R01351, EC 3.1.1.23). Catalysed by abhydrolase domain-containing protein 16A: 105256328.

Further reactions
- Glycerol => sn-Glycerol 3-phosphate. ATP + Glycerol <=> ADP + sn-Glycerol 3-phosphate (R00847, EC 2.7.1.30). Catalysed by glycerol kinase: 105249220, Gk1 (105250276), 105251333.
- 1-Acylglycerol => 1-Acyl-sn-glycerol 3-phosphate. ATP + 1-Acylglycerol <=> ADP + 1-Acyl-sn-glycerol 3-phosphate (R02757, EC 2.7.1.94). Catalysed by acylglycerol kinase: Mulk (105256291).
- 1-Acylglycerol => 1,2-Diacyl-sn-glycerol. Acyl-CoA + 1-Acylglycerol <=> CoA + 1,2-Diacyl-sn-glycerol (R03755, EC 2.3.1.22). Catalysed by DGAT1/2-independent enzyme synthesizing storage lipids: 105247955.
- 1,2-Diacyl-sn-glycerol => Phosphatidate. ATP + 1,2-Diacyl-sn-glycerol <=> ADP + Phosphatidate (R02240, EC 2.7.1.107). Catalysed by diacylglycerol kinase (ATP): 105250926, Dgkepsilon (105252326), Dgk (105257070), rdgA (105257098), 105258764.
- 1-Acylglycerol => 1,2-Diacyl-sn-glycerol. 2,3-Dehydroacyl-CoA + 1-Acylglycerol <=> CoA + 1,2-Diacyl-sn-glycerol (R03756, EC 2.3.1.22). Catalysed by DGAT1/2-independent enzyme synthesizing storage lipids: 105247955.
- Glycerol <=> D-Glyceraldehyde. Glycerol + NAD+ <=> D-Glyceraldehyde + NADH + H+ (R01036, EC 1.1.1.21). Catalysed by aldehyde reductase: 109609937.
- D-Glyceraldehyde <=> D-Glycerate. D-Glyceraldehyde + NAD+ + H2O <=> D-Glycerate + NADH + H+ (R01752, EC 1.2.1.3). Catalysed by aldehyde dehydrogenase (NAD+): Aldh (105251959), 105252397; aldehyde dehydrogenase family 7 member A1: Aldh7A1 (105258160).
- D-Glycerate => 2-Phospho-D-glycerate. D-Glycerate + ATP <=> 2-Phospho-D-glycerate + ADP (R08572, EC 2.7.1.165). Catalysed by glycerate 2-kinase: 105251991, 105256272.
- Glycerol <=> D-Glyceraldehyde. Glycerol + NADP+ <=> D-Glyceraldehyde + NADPH + H+ (R01041, EC 1.1.1.2, 1.1.1.21). Catalysed by alcohol dehydrogenase (NADP+): 105249321, 105249322; aldehyde reductase: 109609937.

Modules complete in this genome
- Acylglycerol degradation (M00098)
- Triacylglycerol biosynthesis (M00089)
